TCA cycle II (plants and fungi)

Organism: Oryza punctata
Source: OpunctataCyc enzyme list, placed on PMN pathways by enzyme name (computationally predicted pathway/genome database)

Identifier: PWY-5690
Synonyms: TCA cycle -- aerobic respiration; tricarboxylic acid cycle; citric acid cycle; Szent-Gyorgyi-Krebs cycle; Krebs cycle
Pathway class: TCA cycle
Part of: superpathway of cytosolic glycolysis (plants), pyruvate dehydrogenase and TCA cycle
Evidence in the reference record: computational

Summary (from the reference record of this pathway):
One of the main differences between the eukaryotic TCA cycle (described in this pathway) and the prokaryotic TCA cycle I (prokaryotic) is that the later contains an alternative route between (S)-malate and oxaloacetate, catalyzed by the enzyme malate:quinone oxidoreductase (EC 1.1.99.16). That enzyme is found in some bacteria, but is absence from most eukaryotes, in which the reaction is catalyzed only by the mitochondrial malate dehydrogenase (EC 1.1.1.37). Another difference concerns the enzyme isocitrate dehydrogenase. Prokaryotes possess only an isocitrate dehydrogenase (NADP-dependent) form, which supports both respiration via the TCA cycle and glutamate biosynthesis for anabolic reactions. Eukaryotes, on the other hand, have two types of the enzyme - NADP-dependent forms (EC 1.1.1.42) and NAD-dependent forms (EC 1.1.1.41). It has been shown that the NADP-dependent enzymes are involved primarily in glutamate biosynthesis, while the NAD-dependent enzymes are involved in respiration [PMID 2198251].

Reaction steps:
1. fumarate + H2O <=> (S)-malate (EC 4.2.1.2; FUMHYDR-RXN)
   enzyme: fumarase C, encoded by OPUNC10G06460, OPUNC03G16180, OPUNC03G22270
   follows step 9
2. (S)-malate + NAD+ <=> oxaloacetate + NADH + H+ (EC 1.1.1.37; MALATE-DEH-RXN)
   enzyme: malate dehydrogenase, encoded by OPUNC01G29170, OPUNC08G13820, OPUNC08G21690, OPUNC01G34770, OPUNC10G11700, OPUNC03G32800, OPUNC12G17960, OPUNC04G18600, OPUNC05G05290, OPUNC05G24220, OPUNC01G05590, OPUNC01G15440, OPUNC07G13920, OPUNC07G21780, OPUNC01G24700
3. acetyl-CoA + H2O + oxaloacetate => citrate + coenzyme A + H+ (EC 2.3.3.3, 2.3.3.16, 2.3.3.1; CITSYN-RXN)
   enzyme: citrate synthase, encoded by OPUNC02G06290, OPUNC02G08780, OPUNC02G29170, OPUNC11G13170, OPUNC06G19140
4. citrate <=> cis-aconitate + H2O (EC 4.2.1.3; ACONITATEDEHYDR-RXN)
   enzyme: aconitase, encoded by OPUNC03G02660, OPUNC08G05150
5. cis-aconitate + H2O <=> D-threo-isocitrate (EC 4.2.1.3; ACONITATEHYDR-RXN)
   enzyme: aconitase, encoded by OPUNC03G02660, OPUNC08G05150
6. NAD+ + D-threo-isocitrate => 2-oxoglutarate + NADH + CO2 (EC 1.1.1.286, 1.1.1.41; ISOCITRATE-DEHYDROGENASE-NAD+-RXN)
   enzyme: isocitrate dehydrogenase, encoded by OPUNC02G20650, OPUNC04G14040, OPUNC04G15930, OPUNC05G24110, OPUNC06G05470, OPUNC01G09210, OPUNC01G10980, OPUNC01G24950
7. 2-oxoglutarate + coenzyme A + NAD+ => succinyl-CoA + CO2 + NADH (EC 1.2.1.105; 2OXOGLUTARATEDEH-RXN)
   no enzyme is linked to this step in the database
8. succinyl-CoA + ADP + phosphate <=> succinate + coenzyme A + ATP (EC 6.2.1.5; SUCCCOASYN-RXN)
   enzyme: succinyl-CoA synthetase, encoded by OPUNC03G34680, OPUNC07G18720
9. an electron-transfer quinone + succinate [in] <=> an electron-transfer quinol + fumarate [in] (EC 1.3.5.1; RXN-14971; location: inner membrane (sensu Gram-negative Bacteria))
   enzyme: succinate dehydrogenase, encoded by OPUNC09G06740, OPUNC07G01980, OPUNC08G01360

Genes (38): OPUNC10G06460, OPUNC03G16180, OPUNC03G22270, OPUNC01G29170, OPUNC08G13820, OPUNC08G21690, OPUNC01G34770, OPUNC10G11700, OPUNC03G32800, OPUNC12G17960, OPUNC04G18600, OPUNC05G05290, OPUNC05G24220, OPUNC01G05590, OPUNC01G15440, OPUNC07G13920, OPUNC07G21780, OPUNC01G24700, OPUNC02G06290, OPUNC02G08780, OPUNC02G29170, OPUNC11G13170, OPUNC06G19140, OPUNC03G02660, OPUNC08G05150, OPUNC02G20650, OPUNC04G14040, OPUNC04G15930, OPUNC05G24110, OPUNC06G05470, OPUNC01G09210, OPUNC01G10980, OPUNC01G24950, OPUNC03G34680, OPUNC07G18720, OPUNC09G06740, OPUNC07G01980, OPUNC08G01360
